# Multi-process regulation > Programmed Cell Death (PCD) system > vacuole-mediated cell death > metacaspase-like regulator (MCP1)

Organism: Davidia involucrata
Source: MapMan bin assignment (PLAZA 5.0)

Genes assigned to this bin (10):
- Dinv24182
- Dinv09025
- Dinv34519
- Dinv24183
- Dinv21883
- Dinv20967
- Dinv09026
- Dinv43595
- Dinv21040
- Dinv34521

Identifier: 27.2.4.2
Parent bin: Multi-process regulation > Programmed Cell Death (PCD) system > vacuole-mediated cell death
